A KEGG organism pathway
Organism: Crocuta crocuta (spotted hyena) (Eukaryotes > Animals > Mammals > Carnivora)
The steps and any description are KEGG's general ones. This genome's genes are matched to them by orthology.
Only part of this genome's gene assignments is listed here.

Interactions and regulation (reference wiring, genes placed by orthology)
Key: -> activation, -| inhibition, => induced expression, =| repressed expression, --- binding, -+- dissociation, ..> indirect effect, -/- lost interaction, ... state change.
ATP6V1A group (ATP6V1A, ATP6V1B1, ATP6V1B2, ATP6V1C1, ATP6V1C2, ATP6V1D, ATP6V1E2, ATP6V1E1, ATP6V1F, ATP6V1G2, ATP6V1G1, ATP6V1G3, ATP6V0E1, ATP6V0E2, ATP6V0A2, TCIRG1, ATP6V0A1, ATP6V0A4, ATP6V0D1, ATP6V0D2, ATP6V1H, ATP6V0C, ATP6V0B) -> H+ (phosphorylation)
ERO1A -> PDIA4
144243261 [GNAS] -> ADCY3/ADCY9
KCNQ1 -> Potassium cation (phosphorylation)
KCNQ1 -> PRKACA/PRKACB; SLC12A2; ADCY3/ADCY9 (phosphorylation) via 3',5'-Cyclic AMP
PRKACA/PRKACB -> ADCY3/ADCY9 (phosphorylation) via 3',5'-Cyclic AMP
PRKACA/PRKACB -> CFTR (phosphorylation)
CFTR -> Cl- (phosphorylation)
SLC12A2 -> Potassium cation; Sodium cation; Cl- (phosphorylation)
SLC12A2 -> PRKACA/PRKACB; ADCY3/ADCY9 (phosphorylation) via 3',5'-Cyclic AMP
PRKCA -> PLCG1/PLCG2 (phosphorylation) via Diacylglycerol
PRKCA -> ACTG1/ACTB (phosphorylation)

Genes
PLCG1 (144243748): phosphatidylinositol phospholipase C, gamma-1 [K01116; EC 3.1.4.11]
ATP6V1H (144232244): V-type H+-transporting ATPase subunit H [K02144]
ATP6V1A (144238074): V-type H+-transporting ATPase subunit A [K02145; EC 7.1.2.2]
ATP6V0D1 (144224546): V-type H+-transporting ATPase subunit d [K02146]
ATP6V0D2 (144237589): V-type H+-transporting ATPase subunit d [K02146]
ATP6V1B1 (144233337): V-type H+-transporting ATPase subunit B [K02147]
ATP6V1B2 (144239067): V-type H+-transporting ATPase subunit B [K02147]
ATP6V1C1 (144218352): V-type H+-transporting ATPase subunit C [K02148]
ATP6V1C2 (144220741): V-type H+-transporting ATPase subunit C [K02148]
ATP6V1D (144234028): V-type H+-transporting ATPase subunit D [K02149]
ATP6V1E2 (144219320): V-type H+-transporting ATPase subunit E [K02150]
ATP6V1E1 (144227559): V-type H+-transporting ATPase subunit E [K02150]
ATP6V1F (144237069): V-type H+-transporting ATPase subunit F [K02151]
ATP6V1G2 (144228963): V-type H+-transporting ATPase subunit G [K02152]
ATP6V1G1 (144236268): V-type H+-transporting ATPase subunit G [K02152]
ATP6V1G3 (144240735): V-type H+-transporting ATPase subunit G [K02152]
ATP6V0E1 (144225986): V-type H+-transporting ATPase subunit e [K02153]
ATP6V0E2 (144243014): V-type H+-transporting ATPase subunit e [K02153]
ATP6V0A2 (144218149): V-type H+-transporting ATPase subunit a [K02154]
TCIRG1 (144233568): V-type H+-transporting ATPase subunit a [K02154]
ATP6V0A1 (144243955): V-type H+-transporting ATPase subunit a [K02154]
ATP6V0A4 (144245749): V-type H+-transporting ATPase subunit a [K02154]
ATP6V0C (144230338): V-type H+-transporting ATPase 16kDa proteolipid subunit [K02155]
PRKCA (144244983): classical protein kinase C alpha type [K02677; EC 2.7.11.13]
ATP6V0B (144221544): V-type H+-transporting ATPase 21kDa proteolipid subunit [K03661]
PRKACA (144232647): protein kinase A [K04345; EC 2.7.11.11]
PRKACB (144237388): protein kinase A [K04345; EC 2.7.11.11]
144243261: neuroendocrine secretory protein 55-like [K04632]
KCNQ1 (144225872): potassium voltage-gated channel KQT-like subfamily member 1 [K04926]
CFTR (144224928): cystic fibrosis transmembrane conductance regulator [K05031; EC 5.6.1.6]
ACTG1 (144224458): actin beta/gamma 1 [K05692]
ACTB (144227174): actin beta/gamma 1 [K05692]
PLCG2 (144223356): phosphatidylinositol phospholipase C, gamma-2 [K05859; EC 3.1.4.11]
TJP2 (144227697): tight junction protein 2 [K06098]
SEC61G (144232987): protein transport protein SEC61 subunit gamma and related proteins [K07342]
ARF1 (144224780): ADP-ribosylation factor 1/2 [K07937]
144244953: ADP-ribosylation factor 1/2 [K07937]
ADCY3 (144239861): adenylate cyclase 3 [K08043; EC 4.6.1.1]
ADCY9 (144230301): adenylate cyclase 9 [K08049; EC 4.6.1.1]
SEC61B (144225017): protein transport protein SEC61 subunit beta [K09481]
PDIA4 (144243009): protein disulfide-isomerase A4 [K09582; EC 5.3.4.1]
KDELR1 (144217562): ER lumen protein retaining receptor [K10949]
KDELR2 (144227160): ER lumen protein retaining receptor [K10949]
144229355: ER lumen protein retaining receptor [K10949]
KDELR3 (144229970): ER lumen protein retaining receptor [K10949]
ERO1A (144235483): ERO1-like protein alpha [K10950; EC 1.8.4.-]
SLC12A2 (144235308): solute carrier family 12 (sodium/potassium/chloride transporter), member 2 [K10951]
SEC61A2 (144226986): protein transport protein SEC61 subunit alpha [K10956]
SEC61A1 (144233827): protein transport protein SEC61 subunit alpha [K10956]

This pathway is Vibrio cholerae infection - Crocuta crocuta (spotted hyena).
KEGG pathway ccru05110
Class: Human Diseases > Infectious disease: bacterial
